MapMan bin: Amino acid metabolism > biosynthesis > aspartate family > aspartate-derived amino acids
Species: Lupinus albus
Database: MapMan bin assignment (PLAZA 5.0)
Identifier: 4.1.2.2
Parent bin: Amino acid metabolism > biosynthesis > aspartate family
Child terms with annotated genes: Amino acid metabolism > biosynthesis > aspartate family > aspartate-derived amino acids > aspartate kinase (2); Amino acid metabolism > biosynthesis > aspartate family > aspartate-derived amino acids > aspartate-semialdehyde dehydrogenase (3); Amino acid metabolism > biosynthesis > aspartate family > aspartate-derived amino acids > lysine (12); Amino acid metabolism > biosynthesis > aspartate family > aspartate-derived amino acids > bifunctional homoserine dehydrogenase and aspartate kinase (2); Amino acid metabolism > biosynthesis > aspartate family > aspartate-derived amino acids > homoserine kinase (2); Amino acid metabolism > biosynthesis > aspartate family > aspartate-derived amino acids > methionine (21); Amino acid metabolism > biosynthesis > aspartate family > aspartate-derived amino acids > threonine (4); Amino acid metabolism > biosynthesis > aspartate family > aspartate-derived amino acids > isoleucine (18)

Amino acid metabolism > biosynthesis > aspartate family > aspartate-derived amino acids > aspartate kinase (2):
Lalb_Chr02g0156831, Lalb_Chr22g0359951

Amino acid metabolism > biosynthesis > aspartate family > aspartate-derived amino acids > aspartate-semialdehyde dehydrogenase (3):
- Lalb_Chr05g0222081
- Lalb_Chr09g0330781
- Lalb_Chr16g0387441

Amino acid metabolism > biosynthesis > aspartate family > aspartate-derived amino acids > lysine (12):
Lalb_Chr12g0208331, Lalb_Chr03g0039131, Lalb_Chr16g0383201, Lalb_Chr10g0100171, Lalb_Chr02g0156131, Lalb_Chr16g0383191, Lalb_Chr20g0112711, Lalb_Chr20g0113121, Lalb_Chr09g0327071, Lalb_Chr07g0189671, Lalb_Chr01g0021351, Lalb_Chr25g0289471

Amino acid metabolism > biosynthesis > aspartate family > aspartate-derived amino acids > bifunctional homoserine dehydrogenase and aspartate kinase (2):
Lalb_Chr13g0294741, Lalb_Chr12g0205681

Amino acid metabolism > biosynthesis > aspartate family > aspartate-derived amino acids > homoserine kinase (2):
Lalb_Chr07g0189301, Lalb_Chr12g0208621

Amino acid metabolism > biosynthesis > aspartate family > aspartate-derived amino acids > methionine (21):
- Lalb_Chr01g0016791
- Lalb_Chr01g0020891
- Lalb_Chr02g0145261
- Lalb_Chr02g0157281
- Lalb_Chr02g0159171
- Lalb_Chr04g0254721
- Lalb_Chr06g0160701
- Lalb_Chr06g0174091
- Lalb_Chr09g0319561
- Lalb_Chr10g0100031
- Lalb_Chr11g0061251
- Lalb_Chr11g0074191
- Lalb_Chr14g0364641
- Lalb_Chr18g0061151
- Lalb_Chr20g0109601
- Lalb_Chr20g0110151
- Lalb_Chr20g0116101
- Lalb_Chr22g0358901
- Lalb_Chr24g0403121
- Lalb_Chr25g0286861
- Lalb_Chr25g0290191

Amino acid metabolism > biosynthesis > aspartate family > aspartate-derived amino acids > threonine (4):
Lalb_Chr24g0396581 Lalb_Chr14g0372641 Lalb_Chr07g0181011 Lalb_Chr12g0199971

Amino acid metabolism > biosynthesis > aspartate family > aspartate-derived amino acids > isoleucine (18):
Lalb_Chr02g0149571, Lalb_Chr07g0185871, Lalb_Chr09g0327091, Lalb_Chr09g0327101, Lalb_Chr11g0063061, Lalb_Chr14g0362651, Lalb_Chr14g0367421, Lalb_Chr15g0081161, Lalb_Chr16g0379021, Lalb_Chr16g0383221, Lalb_Chr17g0348491, Lalb_Chr18g0056121, Lalb_Chr19g0134901, Lalb_Chr20g0113861, Lalb_Chr20g0121961, Lalb_Chr23g0267691, Lalb_Chr24g0400091, Lalb_Chr24g0402781
